AGORA2 Bacteroides graminisolvens DSM 19988: CoA synthesis
Organism: Bacteroides graminisolvens DSM 19988
11 reactions and 10 genes.

1. acyl-carrier protein synthase, EC 2.7.8.7
   apoprotein + CoA => acyl carrier protein + H+ + adenosine 3,5-bismonophosphate(4-)  (cytosol)
   Genes: g.207058.CDS.1606
   MetaNetX MNXR81542

2. 2 dehydropantoate formaldehyde lyase 3 methyl 2 oxobutanoate forming
   2-Dehydropantoate <=> 3-methyl-2-oxobutanoate + formaldehyde  (cytosol)
   Genes: g.207058.CDS.2622
   MetaNetX MNXR7147

3. 3-methyl-2-oxobutanoate hydroxymethyltransferase, EC 2.1.2.11
   3-methyl-2-oxobutanoate + H2O + 5,10-Methylenetetrahydrofolate => 2-Dehydropantoate + 5,6,7,8-Tetrahydrofolate  (cytosol)
   Genes: g.207058.CDS.617 or g.207058.CDS.2622
   MetaNetX MNXR3626

4. 2 dehydropantoate 2 reductase, EC 1.1.1.169
   2-Dehydropantoate + H+ + NADPH <=> NADP+ + (R)-Pantoate  (cytosol)
   Genes: g.207058.CDS.1845 or g.207058.CDS.692 or g.207058.CDS.692
   MetaNetX MNXR1788

5. pantothenate synthase, EC 6.3.2.1
   beta-alanine + ATP + (R)-Pantoate => AMP + H+ + (R)-Pantothenate + Diphosphate  (cytosol)
   Genes: g.207058.CDS.304
   MetaNetX MNXR4088

6. Pantothenate Kinase, EC 2.7.1.33
   ATP + (R)-Pantothenate => D-4-Phosphopantothenate + ADP + H+  (cytosol)
   Genes: g.207058.CDS.447
   Rhea 16376; KEGG R03018; MetaNetX MNXR103050

7. Phosphopantothenate-Cysteine Ligase, EC 6.3.2.-, 6.3.2.5
   D-4-Phosphopantothenate + ATP + L-cysteine => N-((R)-4-Phosphopantothenoyl)-L-cysteine + AMP + H+ + Diphosphate  (cytosol)
   Genes: g.207058.CDS.1567
   Rhea 25159; KEGG R04230; MetaNetX MNXR103120

8. Phosphopantothenoylcysteine Decarboxylase, EC 4.1.1.36
   N-((R)-4-Phosphopantothenoyl)-L-cysteine + H+ => CO2 + Pantetheine 4-phosphate  (cytosol)
   Genes: g.207058.CDS.1567 and g.207058.CDS.1567
   Rhea 16796; KEGG R03269; MetaNetX MNXR103098

9. Phosphopantetheine Adenylyltransferase (Ec 2.7.7.3)
   ATP + H+ + Pantetheine 4-phosphate => Dephospho-CoA + Diphosphate  (cytosol)
   Genes: g.207058.CDS.119
   MetaNetX MNXR4514

10. Dephospho Coenzyme A Kinase, EC 2.7.1.24
   ATP + Dephospho-CoA => ADP + CoA + H+  (cytosol)
   Genes: g.207058.CDS.2149
   Rhea 18248; KEGG R00130; MetaNetX MNXR97762

11. (R)-4-Phosphopantothenate:L-Cysteine Ligase Ec:6.3.2.5
   D-4-Phosphopantothenate + CTP + L-cysteine => N-((R)-4-Phosphopantothenoyl)-L-cysteine + CMP + H+ + Diphosphate  (cytosol)
   Genes: g.207058.CDS.1567
   MetaNetX MNXR4400